EMBL GEMs Bacillus solimangrovi GH2 4: genome-scale metabolic model of Bacillus solimangrovi GH2 4
Built automatically with CarveMe from the RefSeq genome (Machado et al. 2018, PMID 30192979).

The model has 1418 reactions, 1011 metabolites and 709 genes. Metabolites by compartment: cytosol 704, periplasm 154, extracellular space 153.
The model file names no subsystems; reactions are grouped by the subsystem or pathway that their identifiers have in BiGG, VMH, KEGG or MetaCyc, so a group may be only a fragment of its pathway.

Subsystems (reactions, genes):
- Exchange and demand reactions: 151, 0
- Cell Envelope Biosynthesis: 102, 37
- Transport, Inner Membrane: 101, 27
- Nucleotide Salvage Pathway: 95, 51
- Glycerophospholipid metabolism: 95, 10
- Cofactor and Prosthetic Group Biosynthesis: 78, 87
- Alternate Carbon Metabolism: 68, 45
- Transport: 61, 69
- Transport, Outer Membrane Porin: 60, 2
- Membrane Lipid Metabolism: 48, 24
- Transport, extracellular: 36, 28
- Inorganic Ion Transport and Metabolism: 29, 9
- Arginine and proline metabolism: 28, 33
- Amino acids and related molecules: 25, 22
- Methionine Metabolism: 24, 13
- Reactions with no subsystem: 23, 16
- Valine, leucine, and isoleucine metabolism: 19, 16
- Tyrosine, Tryptophan, and Phenylalanine Metabolism: 19, 25
- Glycolysis / Gluconeogenesis: 19, 26
- Purine and Pyrimidine Biosynthesis: 18, 21
- Oxidative Phosphorylation: 17, 16
- Transport, Outer Membrane: 16, 2
- Threonine and Lysine Metabolism: 14, 18
- Cysteine Metabolism: 13, 19
- Nucleotides and nucleic acids: 12, 7
- Citric Acid Cycle: 10, 19
- Folate Metabolism: 10, 6
- Nitrogen metabolism: 10, 5
- Glycine and Serine Metabolism: 10, 11
- Histidine metabolism: 9, 8
- Pentose phosphate pathway: 8, 6
- Murein Recycling: 7, 6
- Pyruvate metabolism: 7, 8
- Alanine and Aspartate Metabolism: 7, 13
- Valine, leucine and isoleucine degradation: 7, 9
- Anaplerotic Reactions: 7, 7
- Lipids: 6, 6
- Energy Metabolism: 6, 8
- NAD Metabolism: 6, 5
- Aromatic Compounds Degradation, B Ketoadipate pathway: 5, 2
- 4 hydroxyphenylacetate catabolism: 5, 2
- Galactose metabolism: 5, 3
- Carbohydrates and related molecules: 5, 5
- Nucleotide Metabolism: 4, 4
- Amino Acid Metabolism: 4, 3
- Purine metabolism: 4, 3
- Methylglyoxal Metabolism: 4, 7
- Pyrimidine metabolism: 4, 3
- Vitamins and Cofactor Biosynthesis: 4, 2
- Fatty Acid Degradation: 3, 7
- Glycerolipid metabolism: 3, 3
- Sulfur metabolism: 3, 2
- Butanoate metabolism: 3, 4
- Fatty acid activation: 3, 3
- Membrane bioenergetics: 3, 3
- Glutamate metabolism: 3, 3
- Glyoxylate Metabolism: 3, 2
- Murein Biosynthesis: 3, 3
- TCA cycle: 3, 5
- Propanoate metabolism: 2, 5
- Coenzymes and prosthetic groups: 2, 2
- Aromatic Compound degradation: 2, 1
- Folate biosynthesis: 2, 2
- Riboflavin metabolism: 2, 5
- Fructose and mannose metabolism: 2, 2
- Respiratory chain: 2, 1
- Glyoxylate and dicarboxylate metabolism: 2, 2
- Tyrosine metabolism: 2, 1
- Biomass and maintenance functions: 2, 3
- Gluconeogenesis: 2, 0
- Fatty Acid Metabolism: 2, 0
- Respiration: 2, 2
- Glycine, serine, alanine, and threonine metabolism: 2, 1
- Ubiquinone and other terpenoid-quinone biosynthesis: 1, 1
- Benzoate degradation: 1, 2
- Urea cycle and metabolism of amino groups: 1, 1
- Aminosugars metabolism: 1, 0
- Carbohydrate Metabolism: 1, 0
- Vitamins & Cofactor Biosynthesis: 1, 1
- Alternate Carbon, Butanediol Metabolism: 1, 3
- Pyruvate Met: 1, 1
- Purine metabolism (De novo): 1, 2
- Stickland Reaction: 1, 1
- ATP-driven transport: 1, 3
- Other Amino Acid Metabolism: 1, 1
- UTP/CTP de novo Synthesis: 1, 0
- Phosphate and sulfur: 1, 0
- Glutathione metabolism: 1, 1
- Nitrite metabolism: 1, 1
- Terpenoid backbone biosynthesis: 1, 1
- Central Metabolism: 1, 1
- Channel-type facilitator: 1, 6
- Laminarine Metabolism: 1, 1
- Starch and sucrose metabolism: 1, 1
- Inositol phosphate metabolism: 1, 1
- 1 2 Propanediol Catabolism: 1, 0
- Nitrate Reduction Pathway: 1, 0
- Photorespiration/Glyoxylate Degredation: 1, 1
- Putative Transporters: 1, 1
- Starch metabolism: 1, 1
- Nucleotides: 1, 3
- Cofactor Metabolism: 1, 0
- Oxidoreduction of electron transfer metabolites: 1, 1
- SUCC transport: 1, 1
- Cofactor and Prosthetic Group Metabolism: 1, 6
- Tryptophan metabolism: 1, 2
- Aminosugar metabolism: 1, 1
- UREA CYCLE: 1, 0

Biomass reaction Biomass reaction: 0.000215957 10-Formyltetrahydrofolate + 0.497466 L-Alanine + 0.000215957 S-Adenosyl-L-methionine + 0.286451 L-Arginine + 0.233442 L-Asparagine + 0.233442 L-Aspartate + 52.4155 ATP + 0.00504062 Calcium + 0.00504062 Chloride + 0.000557809 Coenzyme A + 9.68419e-05 Co2+ + 0.129292 CTP + 0.000686609 Cu2+ + 0.0886878 L-Cysteine + 0.0253397 DATP + 0.0261638 DCTP + 0.0261638 DGTP + 0.0253397 DTTP + 0.000215957 Flavin adenine dinucleotide oxidized + 0.00650293 Fe2+ + 0.00756142 Fe3+ + 0.254849 L-Glutamine + 0.254849 L-Glutamate + 0.59329 Glycine + 0.208303 GTP + 47.0666 H2O + 0.0917461 L-Histidine + 0.281354 L-Isoleucine + 0.189029 Potassium + 0.436303 L-Leucine + 0.332324 L-Lysine + 0.148832 L-Methionine + 0.00840103 Magnesium + 0.000215957 5,10-Methylenetetrahydrofolate + 0.000669178 Mn2+ + 9.68419e-05 Menaquinol 8 + 0.00177318 Nicotinamide adenine dinucleotide + 0.000432883 Nicotinamide adenine dinucleotide phosphate + 0.179414 L-Phenylalanine + 0.214074 L-Proline + 0.000215957 Pyridoxal 5'-phosphate + 0.000215957 Riboflavin + 0.208977 L-Serine + 0.004201 Sulfate + 0.000215957 5,6,7,8-Tetrahydrofolate + 0.000215957 Thiamine diphosphate + 0.245675 L-Threonine + 0.0550478 L-Tryptophan + 0.133541 L-Tyrosine + 0.0968419 Undecaprenyl-diphospho-N-acetylmuramoyl-(N-acetylglucosamine)-L-ala-D-glu-meso-2,6-diaminopimeloyl-D-ala-D-ala + 0.139553 UTP + 0.409798 L-Valine + 0.000330231 Zinc => 52.2462 ADP + 52.2462 H+ + 52.242 Phosphate + 0.749462 Diphosphate